Organism: Ananas comosus
Source: MapMan bin assignment (PLAZA 5.0)

Genes assigned to this bin (1):
- LOC109713596 (putative pterin-4-alpha-carbinolamine dehydratase)

MapMan bin: Photosynthesis > calvin cycle > ribulose-1,5-bisphosphat carboxylase/oxygenase (RuBisCo) activity > RuBisCo assembly > assembly factor (RAF2)
Identifier: 1.2.1.2.6
Parent bin: Photosynthesis > calvin cycle > ribulose-1,5-bisphosphat carboxylase/oxygenase (RuBisCo) activity > RuBisCo assembly
